MapMan bin: Protein modification > targeting peptide maturation > endomembrane system > SPC endoplasmic signal peptidase complex
Species: Durio zibethinus
Database: MapMan bin assignment (PLAZA 5.0)
Identifier: 18.11.1.1
Parent bin: Protein modification > targeting peptide maturation > endomembrane system
Child terms with annotated genes: Protein modification > targeting peptide maturation > endomembrane system > SPC endoplasmic signal peptidase complex > catalytic component SEC11 (4); Protein modification > targeting peptide maturation > endomembrane system > SPC endoplasmic signal peptidase complex > component SPCs1 (3); Protein modification > targeting peptide maturation > endomembrane system > SPC endoplasmic signal peptidase complex > component SPCs2 (3); Protein modification > targeting peptide maturation > endomembrane system > SPC endoplasmic signal peptidase complex > component SPCs3 (3)

Protein modification > targeting peptide maturation > endomembrane system > SPC endoplasmic signal peptidase complex > catalytic component SEC11 (4):
Duzib160G0181, Duzib160G0337, Duzib187G1466, Duzib235G1117

Protein modification > targeting peptide maturation > endomembrane system > SPC endoplasmic signal peptidase complex > component SPCs1 (3):
Duzib268G0993, Duzib251G0716, Duzib248G1577

Protein modification > targeting peptide maturation > endomembrane system > SPC endoplasmic signal peptidase complex > component SPCs2 (3):
- Duzib114G0190
- Duzib128G2055
- Duzib106G0197

Protein modification > targeting peptide maturation > endomembrane system > SPC endoplasmic signal peptidase complex > component SPCs3 (3):
Duzib150G0768, Duzib170G0366, Duzib168G0574
